Vancomycin resistance - Nocardioides mesophilus
KEGG pathway nmes01502
Organism: Nocardioides mesophilus (Prokaryotes > Bacteria > Actinomycetota > Nocardioides)
Genes are placed on KEGG's reference pathway by orthology. The organism may not use every step.
Class: Human Diseases > Drug resistance: antimicrobial

Genes
H9L09_09025: D-alanine--D-alanine ligase [K01921; EC 6.3.2.4]
H9L09_16525: D-alanine--D-alanine ligase [K01921; EC 6.3.2.4]
H9L09_12670: alanine racemase [K01775; EC 5.1.1.1]
H9L09_00895: UDP-N-acetylmuramoyl-tripeptide--D-alanyl-D-alanine ligase [K01929; EC 6.3.2.10]
H9L09_00890: phospho-N-acetylmuramoyl-pentapeptide-transferase [K01000; EC 2.7.8.13]
H9L09_04600: phospho-N-acetylmuramoyl-pentapeptide-transferase [K01000; EC 2.7.8.13]
murG (H9L09_00875): undecaprenyldiphospho-muramoylpentapeptide beta-N-acetylglucosaminyltransferase [K02563; EC 2.4.1.227]
